IMP biosynthesis via de novo pathway in Arthrobacter woluwensis

Class: Purine metabolism. Proteins placed by automatic annotation (unreviewed entries).

Sub-pathway: IMP from 5-formamido-1-(5-phospho-D-ribosyl)imidazole-4-carboxamide
Step 1 of 1: IMP cyclohydrolase (EC 3.5.4.10); phosphoribosylaminoimidazolecarboxamide formyltransferase (EC 2.1.2.3). Genes: purH (SAMN04489745_2988, A0A1H4SWB0)
  IMP + H2O = 5-formamido-1-(5-phospho-D-ribosyl)imidazole-4-carboxamide [RHEA:18445]
  (6R)-10-formyltetrahydrofolate + 5-amino-1-(5-phospho-beta-D-ribosyl)imidazole-4-carboxamide = 5-formamido-1-(5-phospho-D-ribosyl)imidazole-4-carboxamide + (6S)-5,6,7,8-tetrahydrofolate [RHEA:22192]

Sub-pathway: N(1)-(5-phospho-D-ribosyl)glycinamide from 5-phospho-alpha-D-ribose 1-diphosphate
Step 1 of 2: amidophosphoribosyltransferase (EC 2.4.2.14). Genes: purF (SAMN04489745_0840, A0A1H4KYD7)
  5-phospho-beta-D-ribosylamine + L-glutamate + diphosphate = 5-phospho-alpha-D-ribose 1-diphosphate + L-glutamine + H2O [RHEA:14905]
Step 2 of 2: phosphoribosylamine--glycine ligase (EC 6.3.4.13). Genes: purD (SAMN04489745_0916, A0A1H4L8E4)
  5-phospho-beta-D-ribosylamine + glycine + ATP = N(1)-(5-phospho-beta-D-ribosyl)glycinamide + ADP + phosphate + H(+) [RHEA:17453]

Sub-pathway: N(2)-formyl-N(1)-(5-phospho-D-ribosyl)glycinamide from N(1)-(5-phospho-D-ribosyl)glycinamide (10-formyl THF route)
Step 1 of 1: phosphoribosylglycinamide formyltransferase 1 (EC 2.1.2.2). Genes: purN (SAMN04489745_2995, A0A1H4SX13)
  N(1)-(5-phospho-beta-D-ribosyl)glycinamide + (6R)-10-formyltetrahydrofolate = N(2)-formyl-N(1)-(5-phospho-beta-D-ribosyl)glycinamide + (6S)-5,6,7,8-tetrahydrofolate + H(+) [RHEA:15053]

Sub-pathway: 5-amino-1-(5-phospho-D-ribosyl)imidazole from N(2)-formyl-N(1)-(5-phospho-D-ribosyl)glycinamide
Step 1 of 2: phosphoribosylformylglycinamidine synthase (EC 6.3.5.3). Genes: purS (SAMN04489745_3377, A0A1H4W093), purL (SAMN04489745_3379, A0A1H4W0W7)
  N(2)-formyl-N(1)-(5-phospho-beta-D-ribosyl)glycinamide + L-glutamine + ATP + H2O = 2-formamido-N(1)-(5-O-phospho-beta-D-ribosyl)acetamidine + L-glutamate + ADP + phosphate + H(+) [RHEA:17129]
Step 1 of 2: phosphoribosylformylglycinamidine synthase (EC 6.3.5.3); glutaminase (EC 3.5.1.2). Genes: purQ (SAMN04489745_3378, A0A1H4W2S5)
  N(2)-formyl-N(1)-(5-phospho-beta-D-ribosyl)glycinamide + L-glutamine + ATP + H2O = 2-formamido-N(1)-(5-O-phospho-beta-D-ribosyl)acetamidine + L-glutamate + ADP + phosphate + H(+) [RHEA:17129]
  L-glutamine + H2O = L-glutamate + NH4(+) [RHEA:15889]
Step 2 of 2: phosphoribosylformylglycinamidine cyclo-ligase (EC 6.3.3.1). Genes: purM (SAMN04489745_0839, A0A1H4KYJ0)
  2-formamido-N(1)-(5-O-phospho-beta-D-ribosyl)acetamidine + ATP = 5-amino-1-(5-phospho-beta-D-ribosyl)imidazole + ADP + phosphate + H(+) [RHEA:23032]

Sub-pathway: 5-amino-1-(5-phospho-D-ribosyl)imidazole-4-carboxylate from 5-amino-1-(5-phospho-D-ribosyl)imidazole (N5-CAIR route)
Step 1 of 2: 5-(carboxyamino)imidazole ribonucleotide synthase (EC 6.3.4.18). Genes: purK (SAMN04489745_2883, A0A1H4SJS9)
  5-amino-1-(5-phospho-beta-D-ribosyl)imidazole + hydrogencarbonate + ATP = 5-carboxyamino-1-(5-phospho-D-ribosyl)imidazole + ADP + phosphate + 2 H(+) [RHEA:19317]
Step 2 of 2: 5-(carboxyamino)imidazole ribonucleotide mutase (EC 5.4.99.18). Genes: purE (SAMN04489745_2884, A0A1H4SJP9)
  5-carboxyamino-1-(5-phospho-D-ribosyl)imidazole + H(+) = 5-amino-1-(5-phospho-D-ribosyl)imidazole-4-carboxylate [RHEA:13193]

Sub-pathway: 5-amino-1-(5-phospho-D-ribosyl)imidazole-4-carboxamide from 5-amino-1-(5-phospho-D-ribosyl)imidazole-4-carboxylate
Step 1 of 2: phosphoribosylaminoimidazolesuccinocarboxamide synthase (EC 6.3.2.6). Genes: purC (SAMN04489745_0917, A0A1H4L959)
  5-amino-1-(5-phospho-D-ribosyl)imidazole-4-carboxylate + L-aspartate + ATP = (2S)-2-[5-amino-1-(5-phospho-beta-D-ribosyl)imidazole-4-carboxamido]succinate + ADP + phosphate + 2 H(+) [RHEA:22628]
Step 2 of 2: adenylosuccinate lyase (EC 4.3.2.2). Genes: SAMN04489745_0533 (A0A1H4K789)
  (2S)-2-[5-amino-1-(5-phospho-beta-D-ribosyl)imidazole-4-carboxamido]succinate = 5-amino-1-(5-phospho-beta-D-ribosyl)imidazole-4-carboxamide + fumarate [RHEA:23920]
  N(6)-(1,2-dicarboxyethyl)-AMP = fumarate + AMP [RHEA:16853]

Sub-pathway: formate from 10-formyl-5,6,7,8-tetrahydrofolate
Step 1 of 1: formyltetrahydrofolate deformylase (EC 3.5.1.10). Genes: purU (SAMN04489745_1737, A0A1H4NQM8), purU (SAMN04489745_1753, A0A1H4NRK7), purU (SAMN04489745_2969, A0A1H4SU62)
  (6R)-10-formyltetrahydrofolate + H2O = (6S)-5,6,7,8-tetrahydrofolate + formate + H(+) [RHEA:19833]
